A KEGG organism pathway
Organism: Anolis sagrei ordinatus (Brown anole) (Eukaryotes > Animals > Reptiles > Squamata)
Genes are placed on KEGG's reference pathway by orthology. The organism may not use every step.

Interactions and regulation (reference wiring, genes placed by orthology):
- TGFBR1/TGFBR2/132774781 [TGFBR2] phosphorylates SMAD2/SMAD3.
- The complex of SH3KBP1 + SH3GL3 group (SH3GL3, SH3GL2, SH3GL1, SH3GLB1, SH3GLB2) + CBL/CBLB binds EGFR group (EGFR, PDGFRA, FGFR2, FGFR4, IGF1R, 132771374 [FGFR3]).
- The complex of EPN3/EPN1/EPN2 + EPS15/EPS15L1 binds EGFR group.
- The complex of CLTA group (CLTA, CLTB, CLTC, CLTCL1) + AP2A2 group (AP2A2, AP2A1, AP2M1, AP2S1, 132770935 [AP2B1], 132772854 [AP2S1]) binds EHD2.
- CBL group (CBL, CBLB, NEDD4, NEDD4L, MDM2, TRAF6, RNF41, ITCH, SMURF2, SMURF1, WWP1) ubiquitinates EGFR group.
- The complex of LDLRAP1/132761744 [LDLRAP1] + DAB2 binds LDLR.
- The complex of GRK7 group (GRK7, GRK1, GRK2, GRK3, GRK6, GRK5, 132782396 [GRK4_5_6]) + ARRB2/132770298 [ARRB] phosphorylates CXCR4 group (CXCR4, 132778618 [CCR5], 132778619 [CCR5], 132779755 [CCR5], 132761924 [CXCR2], 132761925 [CXCR2]).
- RHOA/132767620 [RHOA] binds IL2RA/IL2RB/IL2RG.
- SRC phosphorylates CAV1 group (CAV1, CAV2, 132766534 [CAV2], 132767837 [CAV3]).
- EHD3/132779076 [EHD3] binds RBSN.
- RBSN binds RAB4A and EHD1.
- RAB4A binds RUFY1/RUFY2.
- EHD1 binds RAB11FIP2/RAB11FIP1.
- RAB11FIP2/RAB11FIP1 binds RAB11A/RAB11B/132764007 [RAB11A].
- VPS45 binds RBSN.
- CHMP5 binds VPS4B/VPS4A.
- VPS4B/VPS4A binds VTA1.
- CHMP7 binds CHMP4B/CHMP4C.
- CHMP4B/CHMP4C binds PDCD6IP.
- CHMP1B/CHMP1A binds the complex of VPS4B/VPS4A + VTA1 and CHMP2A/CHMP2B/132761771 [CHMP2A].
- HGS binds STAM2/STAM.
- MVB12B/MVB12A binds PDCD6IP.

Genes:
- ARF6 (132760700): ADP-ribosylation factor 6 [K07941]
- SMAP1 (132760721): stromal membrane-associated protein 1 isoform X1 [K12486]
- SNX3 (132760848): sorting nexin-3 isoform X1 [K17918]
- VTA1 (132761014): vacuolar protein sorting-associated protein VTA1 homolog isoform X1 [K12199]
- 132761031: actin-related protein 3 [K18584]
- IGF2R (132761104): cation-independent mannose-6-phosphate receptor [K06564]
- RAB4A (132761174): ras-related protein Rab-4A [K07879]
- EHD3 (132761354): EH domain-containing protein 3 [K12476]
- RAB10 (132761722): ras-related protein Rab-10 [K07903]
- 132761744: low density lipoprotein receptor adapter protein 1 [K12474]
- 132761771: charged multivesicular body protein 2A [K12191]
- 132761924: C-X-C chemokine receptor type 1-like [K05050]
- 132761925: C-X-C chemokine receptor type 2-like [K05050]
- SH3GL3 (132762340): endophilin-A3 isoform X1 [K11247]
- USP8 (132762347): ubiquitin carboxyl-terminal hydrolase 8 isoform X1 [K11839; EC 3.4.19.12]
- SNX1 (132762400): sorting nexin-1 [K17917]
- RAB11A (132762404): ras-related protein Rab-11A [K07904]
- SMAD3 (132762413): mothers against decapentaplegic homolog 3 [K23605]
- SPG21 (132762540): maspardin [K19367]
- IGF1R (132762556): insulin-like growth factor 1 receptor [K05087; EC 2.7.10.1]
- PML (132762635): protein PML isoform X1 [K10054; EC 2.3.2.-]
- NEDD4 (132762644): E3 ubiquitin-protein ligase NEDD4 [K10591; EC 2.3.2.26]
- 132762744: F-actin-capping protein subunit alpha [K10364]
- SNX12 (132762881): sorting nexin-12 [K17918]
- IL2RG (132762891): cytokine receptor common subunit gamma [K05070]
- CHMP1B (132763002): charged multivesicular body protein 1b [K12197]
- 132763257: sorting nexin-3/12 [K17918]
- GIT1 (132763304): ARF GTPase-activating protein GIT1 isoform X1 [K05737]
- VPS37D (132763320): vacuolar protein sorting-associated protein 37D [K12185]
- CLTC (132763365): clathrin heavy chain 1 isoform X1 [K04646]
- RABEP1 (132763483): rab GTPase-binding effector protein 1 [K12480]
- DNM1 (132763578): dynamin-1 isoform X1 [K01528; EC 3.6.5.5]
- MVB12B (132763689): multivesicular body subunit 12B isoform X1 [K12186]
- ARPC5L (132763696): actin-related protein 2/3 complex subunit 5-like protein [K05754]
- SH3GLB2 (132763750): endophilin-B2 isoform X1 [K21269]
- PIP5KL1 (132763953): phosphatidylinositol 4-phosphate 5-kinase-like protein 1 [K13712; EC 2.7.1.68]
- 132764007: Ras-related protein Rab-11A [K07904]
- EHD1 (132764062): EH domain-containing protein 1 [K12483]
- 132764141: heat shock 70kDa protein 1/6/8 [K03283]
- PIP5K1A (132764149): phosphatidylinositol 4-phosphate 5-kinase type-1 alpha isoform X1 [K00889; EC 2.7.1.68]
- VPS45 (132764165): vacuolar protein sorting-associated protein 45 [K12479]
- 132764277: actin-related protein 2 [K17260]
- 132764571: heat shock 70kDa protein 1/6/8 [K03283]
- CDC42 (132764663): cell division control protein 42 homolog isoform X1 [K04393]
- CAPZB (132764764): F-actin-capping protein subunit beta isoform X1 [K10365]
- ACAP3 (132764833): arf-GAP with coiled-coil, ANK repeat and PH domain-containing protein 3 [K12489]
- PRKCZ (132764871): protein kinase C zeta type isoform X1 [K18952; EC 2.7.11.13]
- SNX6 (132765117): sorting nexin-6 [K17920]
- 132765326: MHC class I antigen [K06751]
- 132765329: MHC class I antigen [K06751]
- 132765334: MHC class I antigen [K06751]
- 132765340: MHC class I antigen [K06751]
- 132765342: MHC class I antigen [K06751]
- 132765343: MHC class I antigen [K06751]
- 132765344: MHC class I antigen [K06751]
- 132765814: MHC class I antigen [K06751]
- 132765818: MHC class I antigen [K06751]
- EHD4 (132766496): EH domain-containing protein 4 [K12477]
- 132766534: caveolin 2 [K12958]
- SMAD2 (132766861): mothers against decapentaplegic homolog 2 isoform X1 [K04500]
- NEDD4L (132766894): E3 ubiquitin-protein ligase NEDD4-like isoform X1 [K13305; EC 2.3.2.26]
- DAB2 (132766944): disabled homolog 2 isoform X1 [K12475]
- ZFYVE16 (132767103): zinc finger FYVE domain-containing protein 16 isoform X1 [K04679]
- SNX2 (132767237): sorting nexin-2 isoform X1 [K17917]
- PIP5K1B (132767370): phosphatidylinositol 4-phosphate 5-kinase type-1 beta isoform X1 [K00889; EC 2.7.1.68]
- SH3GL2 (132767428): endophilin-A1 [K11247]
- 132767620: Ras homolog gene family, member A [K04513]
- AGAP2 (132767653): arf-GAP with GTPase, ANK repeat and PH domain-containing protein 2 isoform X1 [K17848]
- KIF5A (132767719): kinesin heavy chain isoform X1 [K10396; EC 5.6.1.3]
- SMURF2 (132767783): E3 ubiquitin-protein ligase SMURF2 [K04678; EC 2.3.2.26]
- 132767837: caveolin 3 [K12959]
- 132767843: Ras-related protein Rab-7A [K07897; EC 3.6.5.2]
- IQSEC2 (132767866): IQ motif and SEC7 domain-containing protein 2 isoform X1 [K12495]
- DNM2 (132767983): dynamin-2 isoform X1 [K23484; EC 3.6.5.5]
- ARFGAP2 (132768005): ADP-ribosylation factor GTPase-activating protein 2 isoform X1 [K12493]
- LDLR (132768007): low-density lipoprotein receptor [K12473]
- 132768076: PH and SEC7 domain-containing protein [K12494]
- CLTA (132768112): clathrin light chain A isoform X1 [K04644]
- MVB12A (132768189): multivesicular body subunit 12A [K12186]
- RAB5B (132768208): ras-related protein Rab-5B [K07888]
- RAB11FIP4 (132768254): rab11 family-interacting protein 4 isoform X1 [K12485]
- RNF41 (132768326): E3 ubiquitin-protein ligase NRDP1 [K11981; EC 2.3.2.27]
- ARF3 (132768338): ADP-ribosylation factor 3 [K07938]
- CHMP6 (132768434): charged multivesicular body protein 6 isoform X1 [K12195]
- CYTH1 (132768458): cytohesin-1 isoform X1 [K18441]
- HGS (132768471): hepatocyte growth factor-regulated tyrosine kinase substrate isoform X1 [K12182]
- TRAF6 (132768609): TNF receptor-associated factor 6 [K03175; EC 2.3.2.27]
- EPN3 (132768659): epsin-3 isoform X1 [K12471]
- RUFY1 (132768930): RUN and FYVE domain-containing protein 1 isoform X1 [K12482]
- CLTB (132769026): clathrin light chain B isoform X1 [K04645]
- FGFR4 (132769044): fibroblast growth factor receptor 4 [K05095; EC 2.7.10.1]
- GRK6 (132769056): G protein-coupled receptor kinase 6 [K08291; EC 2.7.11.16]
- RHOA (132769106): transforming protein RhoA [K04513]
- IQSEC1 (132769243): IQ motif and SEC7 domain-containing protein 1 isoform X1 [K12495]
- 132769289: ADP-ribosylation factor 4 [K07939]
- 132769290: ADP-ribosylation factor 4 [K07939]
- RAB7A (132769312): ras-related protein Rab-7a [K07897; EC 3.6.5.2]
- RBSN (132769352): rabenosyn-5 [K12481]
- 132769747: MHC class I antigen [K06751]
- TFRC (132769784): LOW QUALITY PROTEIN: transferrin receptor protein 1 [K06503]
- 132769806: phospholipase D1-like [K01115; EC 3.1.4.4]
- 132769807: phospholipase D1-like [K01115; EC 3.1.4.4]
- 132770292: folate receptor gamma-like [K13649]
- 132770298: beta-arrestin [K04439]
- ACAP2 (132770323): arf-GAP with coiled-coil, ANK repeat and PH domain-containing protein 2 isoform X1 [K12489]
- AP2M1 (132770420): AP-2 complex subunit mu [K11826]
- PRKCI (132770513): LOW QUALITY PROTEIN: protein kinase C iota type [K06069; EC 2.7.11.13]
- GRK7 (132770640): rhodopsin kinase GRK7 [K00909; EC 2.7.11.14]
- TSG101 (132770795): tumor susceptibility gene 101 protein [K12183]
- ZFYVE27 (132770853): protrudin isoform X1 [K19368]
- 132770935: AP-2 complex subunit beta-1 [K11825]
- RAB11FIP2 (132770991): rab11 family-interacting protein 2 isoform X1 [K12484]
- GRK5 (132771002): G protein-coupled receptor kinase 5 isoform X1 [K08291; EC 2.7.11.16]
- FGFR2 (132771014): fibroblast growth factor receptor 2 isoform X1 [K05093; EC 2.7.10.1]
- VPS26A (132771185): LOW QUALITY PROTEIN: vacuolar protein sorting-associated protein 26A [K18466]
- RUFY2 (132771198): RUN and FYVE domain-containing protein 2 isoform X1 [K12482]
- AP2A2 (132771260): AP-2 complex subunit alpha-2 isoform X1 [K11824]
- GBF1 (132771324): Golgi-specific brefeldin A-resistance guanine nucleotide exchange factor 1 isoform X1 [K18443]
- PSD (132771329): PH and SEC7 domain-containing protein 1 isoform X1 [K12494]
- 132771374: fibroblast growth factor receptor 3 isoform X1 [K05094; EC 2.7.10.1]
- 132771383: WASH complex subunit 2 [K18462]
- HRAS (132771520): GTPase HRas [K02833]
- SH3KBP1 (132771716): SH3 domain-containing kinase-binding protein 1 isoform X1 [K12470]
- CHMP2B (132771944): charged multivesicular body protein 2b [K12192]
- CBLB (132772009): E3 ubiquitin-protein ligase CBL-B isoform X1 [K22517; EC 2.3.2.27]
- SPART (132772084): spartin isoform X1 [K19366]
- VPS37C (132772211): vacuolar protein sorting-associated protein 37C [K12185]
- ARAP1 (132772331): arf-GAP with Rho-GAP domain, ANK repeat and PH domain-containing protein 1 [K18439]
- 132772854: AP-2 complex subunit sigma-1 [K11827]
- ARFGAP1 (132773046): ADP-ribosylation factor GTPase-activating protein 1 isoform X1 [K12492]
- RAB22A (132773099): ras-related protein Rab-22A [K07891]
- PARD6B (132773136): partitioning defective 6 homolog beta [K06093]
- GRK2 (132773153): beta-adrenergic receptor kinase 1 [K00910; EC 2.7.11.15]
- ARFGEF2 (132773156): brefeldin A-inhibited guanine nucleotide-exchange protein 2 isoform X1 [K18442]
- SRC (132773197): proto-oncogene tyrosine-protein kinase Src isoform X1 [K05704; EC 2.7.10.2]
- ITCH (132773235): E3 ubiquitin-protein ligase Itchy homolog [K05632; EC 2.3.2.26]
- CHMP4B (132773240): charged multivesicular body protein 4b [K12194]
- 132773271: Arf-GAP with SH3 domain, ANK repeat and PH domain-containing protein [K12488]
- CAPZA1 (132773448): F-actin-capping protein subunit alpha-1 [K10364]
- WASHC5 (132773515): WASH complex subunit 5 [K18464]
- EPS15 (132773913): epidermal growth factor receptor substrate 15 isoform X1 [K12472]
- ZFYVE9 (132773922): zinc finger FYVE domain-containing protein 9 isoform X1 [K04679]
- ARPC2 (132774000): actin-related protein 2/3 complex subunit 2 [K05758]
- DNAJC6 (132774018): putative tyrosine-protein phosphatase auxilin isoform X1 [K09526]
- SH3GLB1 (132774108): endophilin-B1 isoform X1 [K11248]
- BIN1 (132774195): myc box-dependent-interacting protein 1 isoform X1 [K12562]
- PSD2 (132774236): PH and SEC7 domain-containing protein 2 [K12494]
- ARAP3 (132774281): arf-GAP with Rho-GAP domain, ANK repeat and PH domain-containing protein 3 [K12490]
- SNX5 (132774292): sorting nexin-5 [K17920]
- ARPC5 (132774402): actin-related protein 2/3 complex subunit 5 [K05754]
- VPS4B (132774531): vacuolar protein sorting-associated protein 4B [K12196]
- PARD6G (132774652): partitioning defective 6 homolog gamma [K06093]
- RAB31 (132774716): ras-related protein Rab-31 [K07891]
- 132774781: TGF-beta receptor type-2-like isoform X1 [K04388; EC 2.7.11.30]
- SNX4 (132774793): sorting nexin-4 [K17919]
- ARFGEF1 (132774898): brefeldin A-inhibited guanine nucleotide-exchange protein 1 isoform X1 [K18442]
- CHMP4C (132774948): charged multivesicular body protein 4c [K24782]
- WWP1 (132774961): NEDD4-like E3 ubiquitin-protein ligase WWP1 isoform X1 [K05633; EC 2.3.2.26]
- ACTR3 (132775044): actin-related protein 3 [K18584]
- ASAP1 (132775113): arf-GAP with SH3 domain, ANK repeat and PH domain-containing protein 1 isoform X1 [K12488]
- VPS28 (132775171): vacuolar protein sorting-associated protein 28 homolog [K12184]
- CXCR4 (132775215): C-X-C chemokine receptor type 4 isoform X1 [K04189]
- IL2RA (132775631): interleukin-2 receptor subunit alpha [K05068]
- KIF5C (132775682): kinesin heavy chain isoform X1 [K10396; EC 5.6.1.3]
- IQSEC3 (132775792): IQ motif and SEC7 domain-containing protein 3 isoform X1 [K12495]
- WASHC1 (132775793): WASH complex subunit 1 [K18461]
- WASHC3 (132775846): WASH complex subunit 3 [K18463]
- STAM2 (132775866): signal transducing adapter molecule 2 isoform X1 [K04705]
- WASHC4 (132775867): WASH complex subunit 4 [K18465]
- CYTH4 (132775914): cytohesin-4 [K18441]
- EEA1 (132776100): early endosome antigen 1 isoform X1 [K12478]
- MDM2 (132776175): E3 ubiquitin-protein ligase Mdm2 [K06643; EC 2.3.2.27]
- CAV2 (132776255): caveolin-2 [K12958]
- CAV1 (132776256): caveolin-1 isoform X1 [K06278]
- CAPZA2 (132776266): F-actin-capping protein subunit alpha-2 [K10364]
- WASL (132776285): actin nucleation-promoting factor WASL isoform X1 [K23612]
- ARFGAP3 (132776485): ADP-ribosylation factor GTPase-activating protein 3 isoform X1 [K12493]
- PDGFRA (132776647): platelet-derived growth factor receptor alpha [K04363; EC 2.7.10.1]
- VPS37A (132776677): vacuolar protein sorting-associated protein 37A [K12185]
- WIPF1 (132777058): WAS/WASL-interacting protein family member 1 [K19475]
- ARAP2 (132777197): arf-GAP with Rho-GAP domain, ANK repeat and PH domain-containing protein 2 [K18440]
- CAPZA3 (132777345): F-actin-capping protein subunit alpha-3 [K10364]
- IL2RB (132777364): interleukin-2 receptor subunit beta [K05069]
- ARRB2 (132777453): beta-arrestin-2 [K04439]
- PLD2 (132777471): phospholipase D2 [K01115; EC 3.1.4.4]
- GRK1 (132777522): rhodopsin kinase GRK1 [K00909; EC 2.7.11.14]
- ACAP1 (132777532): arf-GAP with coiled-coil, ANK repeat and PH domain-containing protein 1 [K12489]
- 132777782: Ras-related protein Rab-35 [K07876]
- EPN1 (132777846): epsin-1 isoform X1 [K12471]
- CYTH2 (132777896): cytohesin-2 [K18441]
- CHMP2A (132778060): charged multivesicular body protein 2a [K12191]
- AP2A1 (132778102): AP-2 complex subunit alpha-1 isoform X1 [K11824]
- SNF8 (132778167): vacuolar-sorting protein SNF8 [K12188]
- RAB5C (132778216): ras-related protein Rab-5C [K07889]
- WIPF2 (132778260): WAS/WASL-interacting protein family member 2 [K19475]
- VPS25 (132778387): vacuolar protein-sorting-associated protein 25 [K12189]
- CHMP5 (132778469): charged multivesicular body protein 5 [K12198]
- TGFBR1 (132778483): TGF-beta receptor type-1 isoform X1 [K04674; EC 2.7.11.30]
- EGFR (132778525): epidermal growth factor receptor [K04361; EC 2.7.10.1]
- AMPH (132778548): amphiphysin isoform X1 [K12562]
- PDCD6IP (132778581): programmed cell death 6-interacting protein isoform X1 [K12200]
- 132778618: C-C chemokine receptor type 5-like [K04180]
- 132778619: C-C chemokine receptor type 5-like [K04180]
- TGFBR2 (132778673): TGF-beta receptor type-2 [K04388; EC 2.7.11.30]
- RAB5A (132778704): ras-related protein Rab-5A [K07887]
- WIPF3 (132778723): WAS/WASL-interacting protein family member 3 isoform X1 [K19475]
- STAM (132778892): signal transducing adapter molecule 1 [K04705]
- KIF5B (132778946): kinesin-1 heavy chain [K10396; EC 5.6.1.3]
- PARD3 (132778954): partitioning defective 3 homolog isoform X1 [K04237]
- ARF1 (132779034): ADP-ribosylation factor 1 [K07937]
- 132779076: EH domain-containing protein 3 [K12476]
- AGAP3 (132779099): arf-GAP with GTPase, ANK repeat and PH domain-containing protein 3 [K12491]
- 132779755: C-C chemokine receptor type 5-like [K04180]
- ACTR3B (132779795): actin-related protein 3B isoform X1 [K18584]
- ARPC1A (132780005): actin-related protein 2/3 complex subunit 1A [K05757]
- ARPC1B (132780007): actin-related protein 2/3 complex subunit 1B [K05757]
- SMURF1 (132780009): E3 ubiquitin-protein ligase SMURF1 isoform X1 [K04678; EC 2.3.2.26]
- 132780170: heat shock 70kDa protein 1/6/8 [K03283]
- EHD2 (132780201): EH domain-containing protein 2 [K12469]
- AGAP1 (132780271): arf-GAP with GTPase, ANK repeat and PH domain-containing protein 1 isoform X1 [K12491]
- SMAP2 (132780455): stromal membrane-associated protein 2 [K12486]
- ASAP3 (132780529): arf-GAP with SH3 domain, ANK repeat and PH domain-containing protein 3 [K12488]
- 132780620: actin-related protein 2 [K17260]
- ACTR2 (132780630): actin-related protein 2 [K17260]
- LDLRAP1 (132780704): low density lipoprotein receptor adapter protein 1 isoform X1 [K12474]
- GIT2 (132780902): ARF GTPase-activating protein GIT2 isoform X1 [K12487]
- GRK3 (132780912): beta-adrenergic receptor kinase 2 [K00910; EC 2.7.11.15]
- EPS15L1 (132780945): epidermal growth factor receptor substrate 15-like 1 isoform X1 [K12472]
- RAB8A (132780952): ras-related protein Rab-8A [K07901]
- SH3GL1 (132781028): endophilin-A2 isoform X1 [K11247]
- PIP5K1C (132781133): phosphatidylinositol 4-phosphate 5-kinase type-1 gamma isoform X1 [K00889; EC 2.7.1.68]
- RAB35 (132781282): ras-related protein Rab-35 [K07876]
- ARPC3 (132781331): actin-related protein 2/3 complex subunit 3 [K05756]
- VPS37B (132781337): vacuolar protein sorting-associated protein 37B [K12185]
- 132781527: vacuolar protein sorting-associated protein 29 [K18467]
- CLTCL1 (132781622): clathrin heavy chain 2 isoform X1 [K04646]
- VPS29 (132781663): vacuolar protein sorting-associated protein 29 [K18467]
- AP2S1 (132781692): AP-2 complex subunit sigma [K11827]
- RAB11B (132781730): ras-related protein Rab-11B [K07905]
- RAB11FIP3 (132781778): rab11 family-interacting protein 3 isoform X1 [K12485]
- CYTH3 (132782028): cytohesin-3 [K18441]
- VPS36 (132782091): vacuolar protein-sorting-associated protein 36 [K12190]
- EPN2 (132782101): epsin-2 [K12471]
- 132782153: ADP-ribosylation factor 6 [K07941]
- CBL (132782292): E3 ubiquitin-protein ligase CBL [K04707; EC 2.3.2.27]
- VPS26B (132782298): vacuolar protein sorting-associated protein 26B [K18466]
- HSPA8 (132782299): heat shock cognate 71 kDa protein [K03283]
- 132782359: PH and SEC7 domain-containing protein [K12494]
- RAB11FIP1 (132782361): rab11 family-interacting protein 1 isoform X1 [K12484]
- CHMP7 (132782376): charged multivesicular body protein 7 isoform X1 [K15053]
- 132782396: G protein-coupled receptor kinase 5-like [K08291; EC 2.7.11.16]
- STAMBP (132782614): STAM-binding protein [K11866; EC 3.4.19.12]
- ASAP2 (132782874): arf-GAP with SH3 domain, ANK repeat and PH domain-containing protein 2 isoform X1 [K12488]
- VPS35 (132782927): vacuolar protein sorting-associated protein 35 [K18468]
- VPS4A (132782970): vacuolar protein sorting-associated protein 4A [K12196]
- CHMP1A (132783020): charged multivesicular body protein 1a [K12197]
- IST1 (132783042): IST1 homolog isoform X1 [K19476]
- 132783213: ESCRT-I complex subunit VPS28 [K12184]
- PARD6A (132783270): partitioning defective 6 homolog alpha isoform X1 [K06093]
- 132783387: G protein-coupled receptor kinase interactor 1 [K05737]

Compounds on the reference map, across all species:
GDP; GTP; 1-Phosphatidyl-1D-myo-inositol 3-phosphate; 1-Phosphatidyl-D-myo-inositol 4,5-bisphosphate; Phosphatidylinositol-3,4,5-trisphosphate; 1-Phosphatidyl-1D-myo-inositol 3,5-bisphosphate

This pathway is Endocytosis - Anolis sagrei ordinatus (Brown anole).
KEGG pathway asao04144
Class: Cellular Processes > Transport and catabolism

Endocytosis is a mechanism for cells to remove ligands, nutrients, and plasma membrane (PM) proteins, and lipids from the cell surface, bringing them into the cell interior. Transmembrane proteins entering through clathrin-dependent endocytosis (CDE) have sequences in their cytoplasmic domains that bind to the APs (adaptor-related protein complexes) and enable their rapid removal from the PM. In addition to APs and clathrin, there are numerous accessory proteins including dynamin. Depending on the various proteins that enter the endosome membrane, these cargoes are sorted to distinct destinations. Some cargoes, such as nutrient receptors, are recycled back to the PM. Ubiquitylated membrane proteins, such as activated growth-factor receptors, are sorted into intraluminal vesicles and eventually end up in the lysosome lumen via multivesicular endosomes (MVEs). There are distinct mechanisms of clathrin-independent endocytosis (CIE) depending upon the cargo and the cell type.

Related pathways:
- Cytokine-cytokine receptor interaction; Phosphatidylinositol signaling system; SNARE interactions in vesicular transport; Lysosome; TGF-beta signaling pathway
